Organism: Mus musculus (translated from human by orthology)

Regulation collected from pathway and interaction resources:
1. Mbl2 (Mannose-binding protein C) activates [this gene product] [DIP, HINT, HPRD, IntAct, SIGNOR, Wang; PMID 25579818, 20956340, 22607836, 10878362, 19939495, 21035894, 22854970, 27104295, 32041782, 9087411]
2. Colec11 activates [this gene product] [HINT, SIGNOR; PMID 20956340, 24174618]
3. Fcn2 (Ficolin-2) activates [this gene product] [HPRD, SIGNOR; PMID 12421953, 11907111]
4. Serping1 (Plasma protease C1 inhibitor) inhibits [this gene product] [HPRD, KEGG-MEDICUS; PMID 10946292]
5. Binding partners, no direction known: C3 [HPRD, InnateDB; PMID 9719152, 11527969]; [this gene product] [DIP, HINT, IntAct; PMID 25579818, 18596036, 19564340, 22511776, 23792966, 35378038, 35483450, 22854970, 23785123]

Target: Masp1
Identifier: P98064
Protein name: Mannan-binding lectin serine protease 1